L-tryptophan biosynthesis in Notoacmeibacter ruber

Class: Amino-acid biosynthesis. Proteins placed by automatic annotation (unreviewed entries).

Sub-pathway: L-tryptophan from chorismate
Step 1 of 5: anthranilate synthase (EC 4.1.3.27). Genes: D8780_09285 (A0A3L7JDH2)
  chorismate + L-glutamine = anthranilate + pyruvate + L-glutamate + H(+) [RHEA:21732]
Step 2 of 5: anthranilate phosphoribosyltransferase (EC 2.4.2.18). Genes: trpD (D8780_06820, A0A3L7JEG1)
  N-(5-phospho-beta-D-ribosyl)anthranilate + diphosphate = 5-phospho-alpha-D-ribose 1-diphosphate + anthranilate [RHEA:11768]
Step 3 of 5: phosphoribosylanthranilate isomerase (EC 5.3.1.24). Genes: trpF (D8780_14290, A0A3L7JEM1)
  N-(5-phospho-beta-D-ribosyl)anthranilate = 1-(2-carboxyphenylamino)-1-deoxy-D-ribulose 5-phosphate [RHEA:21540]
Step 4 of 5: indole-3-glycerol-phosphate synthase (EC 4.1.1.48). Genes: trpC (D8780_06825, A0A3L7JHJ3)
  1-(2-carboxyphenylamino)-1-deoxy-D-ribulose 5-phosphate + H(+) = (1S,2R)-1-C-(indol-3-yl)glycerol 3-phosphate + CO2 + H2O [RHEA:23476]
Step 5 of 5: tryptophan synthase (EC 4.2.1.20). Genes: trpA (D8780_14265, A0A3L7JF00), trpB (D8780_14275, A0A3L7JG02)
  (1S,2R)-1-C-(indol-3-yl)glycerol 3-phosphate + L-serine = D-glyceraldehyde 3-phosphate + L-tryptophan + H2O [RHEA:10532]
